Organism: Denitrovibrio acetiphilus DSM 12809, genome GCF_000025725.1 (Deferribacterota); 7 of 16 orthologous groups of one pathway present.

- RpoA, DNA-directed RNA polymerase, alpha subunit/40 kD subunit (COG0202): DACET_RS02005 (WP_013009743.1, 335 aa)
- RpoB, DNA-directed RNA polymerase, beta subunit/140 kD subunit (COG0085): DACET_RS01840 (WP_013009710.1, 1331 aa)
- RpoC, DNA-directed RNA polymerase, beta' subunit/160 kD subunit (COG0086): DACET_RS01845 (WP_013009711.1, 1362 aa)
- RpoD, DNA-directed RNA polymerase, sigma subunit (sigma70/sigma32) (COG0568): DACET_RS02250 (WP_013009788.1, 322 aa), DACET_RS08585 (WP_013010986.1, 301 aa), DACET_RS08805 (WP_013011028.1, 626 aa)
- RpoE, DNA-directed RNA polymerase specialized sigma subunit, sigma24 family (COG1595): DACET_RS04930 (WP_013010290.1, 160 aa), DACET_RS09940 (WP_013011246.1, 191 aa)
- RpoN, DNA-directed RNA polymerase specialized sigma subunit, sigma54 homolog (COG1508): DACET_RS06570 (WP_013010603.1, 476 aa)
- FliA, DNA-directed RNA polymerase specialized sigma subunit (COG1191): DACET_RS14375 (WP_013012085.1, 245 aa)
Not found in this genome: RpoE (COG3343), RpoEps (COG5503), RpoF (COG1460), RpoZ (COG1758), RPB5 (COG2012), RPB7 (COG1095), RPB9 (COG1594), RPB11 (COG1761), RPC10 (COG1996)

Pathway or system: RNA polymerase.
